Organism: Drosophila mojavensis. Proteins placed by automatic annotation (unreviewed entries).

Member: succinate-semialdehyde dehydrogenase (NAD(+)) (EC 1.2.1.24); succinate-semialdehyde dehydrogenase [NAD(P)(+)] (EC 1.2.1.16). Genes: Dmoj\GI10356 (Dmoj_GI10356, B4K4W4)
  succinate semialdehyde + NAD(+) + H2O = succinate + NADH + 2 H(+) [RHEA:13217]

Pathway: 4-aminobutanoate degradation (amino-acid degradation) in Drosophila mojavensis.
